A KEGG organism pathway
Organism: Lysobacter arenosi (Prokaryotes > Bacteria > other Gammaproteobacteria > Lysobacter)
Genes are placed on KEGG's reference pathway by orthology. The organism may not use every step.
Only part of this genome's gene assignments is listed here.

Reaction sequence 1
Step 1: L-Histidine => Urocanate. L-Histidine <=> Urocanate + Ammonia (R01168, EC 4.3.1.3). Catalysed by histidine ammonia-lyase: HIV01_002550.
Step 2: Urocanate => 4-Imidazolone-5-propanoate. 4-Imidazolone-5-propanoate <=> Urocanate + H2O (R02914, EC 4.2.1.49). Catalysed by urocanate hydratase: hutU (HIV01_008360).
Step 3: 4-Imidazolone-5-propanoate => N-Formimino-L-glutamate. 4-Imidazolone-5-propanoate + H2O <=> N-Formimino-L-glutamate (R02288, EC 3.5.2.7). Catalysed by imidazolonepropionase: HIV01_008410.
Step 4: N-Formimino-L-glutamate => N-Formyl-L-glutamate. N-Formimino-L-glutamate + H2O <=> N-Formyl-L-glutamate + Ammonia (R02286, EC 3.5.3.13). Catalysed by formimidoylglutamate deiminase: HIV01_008405.
Step 5: N-Formyl-L-glutamate => L-Glutamate. N-Formyl-L-glutamate + H2O <=> Formate + L-Glutamate (R00525, EC 3.5.1.68). Catalysed by N-formylglutamate deformylase: hutG (HIV01_008005).

Reaction sequence 2 (genes listed for only part of it)
Step 1: 5-Phospho-alpha-D-ribose 1-diphosphate <=> 1-(5-Phospho-D-ribosyl)-ATP. 1-(5-Phospho-D-ribosyl)-ATP + Diphosphate <=> ATP + 5-Phospho-alpha-D-ribose 1-diphosphate (R01071, EC 2.4.2.17). Catalysed by ATP phosphoribosyltransferase: HIV01_002565.
Step 2: 1-(5-Phospho-D-ribosyl)-ATP => Phosphoribosyl-AMP. 1-(5-Phospho-D-ribosyl)-ATP + H2O <=> Phosphoribosyl-AMP + Diphosphate (R04035, EC 3.6.1.31). Catalysed by phosphoribosyl-AMP cyclohydrolase / phosphoribosyl-ATP pyrophosphohydrolase: HIV01_002600.
Step 3: Phosphoribosyl-AMP => 5-(5-Phospho-D-ribosylaminoformimino)-1-(5-phosphoribosyl)-imidazole-4-carboxamide. Phosphoribosyl-AMP + H2O <=> 5-(5-Phospho-D-ribosylaminoformimino)-1-(5-phosphoribosyl)-imidazole-4-carboxamide (R04037, EC 3.5.4.19). Catalysed by phosphoribosyl-AMP cyclohydrolase / phosphoribosyl-ATP pyrophosphohydrolase: HIV01_002600.
Step 4: 5-(5-Phospho-D-ribosylaminoformimino)-1-(5-phosphoribosyl)-imidazole-4-carboxamide <=> N-(5'-Phospho-D-1'-ribulosylformimino)-5-amino-1-(5''-phospho-D-ribosyl)-4-imidazolecarboxamide (R04640, EC 5.3.1.16). Catalysed by phosphoribosylformimino-5-aminoimidazole carboxamide ribotide isomerase: hisA (HIV01_002590).
Step 5: N-(5'-Phospho-D-1'-ribulosylformimino)-5-amino-1-(5''-phospho-D-ribosyl)-4-imidazolecarboxamide => D-erythro-1-(Imidazol-4-yl)glycerol 3-phosphate. N-(5'-Phospho-D-1'-ribulosylformimino)-5-amino-1-(5''-phospho-D-ribosyl)-4-imidazolecarboxamide + L-Glutamine <=> D-erythro-1-(Imidazol-4-yl)glycerol 3-phosphate + 1-(5'-Phosphoribosyl)-5-amino-4-imidazolecarboxamide + L-Glutamate (R04558, EC 4.3.2.10). Catalysed by imidazole glycerol-phosphate synthase subunit HisF: hisF (HIV01_002595); imidazole glycerol-phosphate synthase subunit HisH: hisH (HIV01_002585).
Step 6: D-erythro-1-(Imidazol-4-yl)glycerol 3-phosphate => 3-(Imidazol-4-yl)-2-oxopropyl phosphate. D-erythro-1-(Imidazol-4-yl)glycerol 3-phosphate <=> 3-(Imidazol-4-yl)-2-oxopropyl phosphate + H2O (R03457, EC 4.2.1.19). Catalysed by imidazoleglycerol-phosphate dehydratase / histidinol-phosphatase: hisB (HIV01_002580).
Step 7: 3-(Imidazol-4-yl)-2-oxopropyl phosphate <=> L-Histidinol phosphate. L-Histidinol phosphate + 2-Oxoglutarate <=> 3-(Imidazol-4-yl)-2-oxopropyl phosphate + L-Glutamate (R03243, EC 2.6.1.9). Catalysed by histidinol-phosphate aminotransferase: HIV01_002575, HIV01_005850.
Step 8: L-Histidinol phosphate => L-Histidinol. L-Histidinol phosphate + H2O <=> L-Histidinol + Orthophosphate (R03013, EC 3.1.3.15). Catalysed by imidazoleglycerol-phosphate dehydratase / histidinol-phosphatase: hisB.
Step 9: L-Histidinol => L-Histidinal. Reaction R03012.
Step 10: L-Histidinal => L-Histidine. Reaction R01163.

Further reactions
* L-Glutamate + L-Cysteine => gamma-L-Glutamyl-L-cysteine. ATP + L-Glutamate + L-Cysteine <=> ADP + Orthophosphate + gamma-L-Glutamyl-L-cysteine (R00894, EC 6.3.2.2). Catalysed by glutamate---cysteine ligase: HIV01_015535.

The pathway described above: Histidine metabolism - Lysobacter arenosi
KEGG pathway lare00340
Class: Metabolism > Amino acid metabolism

Modules complete in this genome
* Histidine degradation, histidine => N-formiminoglutamate => glutamate (M00045)
